One subsystem of Path2Models BMID000000141591, a genome-scale metabolic model of Rickettsia montanensis (strain OSU 85-930): 3 reactions and 1 gene.
The model assigns no subsystems; reactions are grouped by the KEGG pathway of their KEGG reaction, so a group may be only a fragment of its pathway. Arrows are two-way because the pipeline did not curate directions.

1. 1D-myo-Inositol 3-phosphate phosphohydrolase, EC 3.1.3.25
   H2O + 1D-myo-inositol 3-phosphate(2-) <=> myo-inositol + phosphate  (intracellular)
   Genes: MCI_05810
   KEGG R01187

2. 1D-myo-Inositol 4-phosphate phosphohydrolase, EC 3.1.3.25
   H2O + 1D-myo-inositol 4-phosphate(2-) <=> myo-inositol + phosphate  (intracellular)
   Genes: MCI_05810
   KEGG R01186

3. 1D-myo-Inositol 1-phosphate phosphohydrolase, EC 3.1.3.25
   H2O + 1D-myo-inositol 1-phosphate(2-) <=> myo-inositol + phosphate  (intracellular)
   Genes: MCI_05810
   KEGG R01185

Subsystem: Inositol phosphate metabolism